Nucleotide interconversion in Streptococcus australis ATCC 700641
Subsystem of AGORA2 Streptococcus australis ATCC 700641, a genome-scale metabolic model of Streptococcus australis ATCC 700641, version 2.01. It holds 57 reactions and 28 genes.

- 2,3-cyclic UMP(1-) + H2O -> 3-UMP(2-) + H+ in the cytosol. 2,3-Cyclic UMP 3-nucleotidohydrolase (EC 3.1.4.16), encoded by g.3629.peg.399.
- 2,3-Cyclic CMP + H2O -> 3-cmp + H+ in the cytosol. 2,3-Cyclic CMP 3-nucleotidohydrolase (EC 3.1.4.16), encoded by g.3629.peg.399.
- 2,3-Cyclic AMP + H2O -> 3-AMP(2-) + H+ in the cytosol. 2,3-Cyclic AMP 3-nucleotidohydrolase (EC 3.1.4.16), encoded by g.3629.peg.399.
- 2,3-Cyclic GMP + H2O -> 3-GMP + H+ in the cytosol. 2,3-Cyclic GMP 3-nucleotidohydrolase (EC 3.1.4.16), encoded by g.3629.peg.399.
- ATP + Deoxycytidine <-> ADP + dCMP + H+ in the cytosol. deoxycytidine kinase (EC 2.7.1.74), no gene assigned.
- ATP + dCMP <-> ADP + dCDP in the cytosol. Cytidylate Kinase (dCMP) (EC 2.7.4.13, 2.7.4.14, 2.7.4.25), encoded by g.3629.peg.1849.
- AMP + dCTP <-> ADP + dCDP in the cytosol. adenylate kinase (dCTP), encoded by 888833.3.1437_17.peg.
- AMP + ATP <-> 2 ADP in the cytosol. Adenylate Kinase (EC 2.7.4.3), encoded by 888833.3.1437_17.peg.
- AMP + dTTP <-> ADP + dTDP in the cytosol. adenylate kinase (dTTP), encoded by 888833.3.1437_17.peg.
- AMP + GTP <-> ADP + GDP in the cytosol. Adentylate Kinase (GTP) (EC 2.7.4.10, 2.7.4.4), encoded by 888833.3.1437_17.peg.
- AMP + CTP <-> ADP + CDP in the cytosol. adenylate kinase (CTP), encoded by 888833.3.1437_17.peg.
- ATP + CMP <-> ADP + CDP in the cytosol. Cytidylate Kinase (CMP) (EC 2.7.4.14, 2.7.4.25), encoded by g.3629.peg.1849.
- CDP + Reduced thioredoxin -> dCDP + H2O + Oxidized thioredoxin in the cytosol. Ribonucleoside-Diphosphate Reductase (CDP) (EC 1.17.4.1), encoded by (g.3629.peg.409 or g.3629.peg.1489) and g.3629.peg.854 and g.3629.peg.928.
- ATP -> 3,5-cyclic AMP(1-) + Diphosphate in the cytosol. Adenylate Cyclase (EC 4.6.1.1), encoded by g.3629.peg.1453 or g.3629.peg.1453.
- ADPribose + H2O -> AMP + 2 H+ + alpha-D-Ribose 5-phosphate in the cytosol. ADPribose Diphosphatase (EC 3.6.1.13), encoded by g.3629.peg.792.
- H2O + adenosine 3,5-bismonophosphate(4-) -> AMP + phosphate in the cytosol. 3, 5-Bisphosphate Nucleotidase (EC 3.1.3.7, 3.1.3.97), no gene assigned.
- ATP + Cytidine -> ADP + CMP + H+ in the cytosol. ATPcytidine 5-Phosphotransferase (EC 2.7.1.213, 2.7.1.48), encoded by g.3629.peg.1503.
- Cytidine + GTP -> CMP + GDP + H+ in the cytosol. cytidine kinase (GTP) (EC 2.7.1.213, 2.7.1.48), encoded by g.3629.peg.1503.
- Cytidine + ITP(3-) -> CMP + H+ + IDP(3-) in the cytosol. ITPcytidine 5-phosphotransferase (EC 2.7.4.14), encoded by g.3629.peg.1849.
- Cytidine + UTP -> CMP + H+ + UDP in the cytosol. UTPcytidine 5-phosphotransferase (EC 2.7.1.48), encoded by g.3629.peg.1503.
- ATP + dGMP <-> ADP + dGDP in the cytosol. Deoxyguanylate Kinase (dGMP:ATP) (EC 2.7.4.12, 2.7.4.13, 2.7.4.8), encoded by g.3629.peg.890 or g.3629.peg.890.
- AMP + dGTP <-> ADP + dGDP in the cytosol. adenylate kinase (dGTP), encoded by 888833.3.1437_17.peg.
- ATP + Deoxyuridine -> ADP + dUMP + H+ in the cytosol. Deoxyuridine Kinase (ATP:Deoxyuridine) (EC 2.7.1.145, 2.7.1.21), encoded by g.3629.peg.1650.
- dUMP + 5,10-Methylenetetrahydrofolate -> 7,8-Dihydrofolate + dTMP in the cytosol. Thymidylate Synthase (EC 2.1.1.45), encoded by 888833.3.690_20.peg.
- ATP + dTMP -> ADP + dTDP in the cytosol. DTMP Kinase (EC 2.7.4.12, 2.7.4.13, 2.7.4.9), encoded by g.3629.peg.1954.
- ATP + dUMP <-> ADP + dUDP in the cytosol. ATP:dUMP Phosphotransferase (EC 3.2.1.18), encoded by g.3629.peg.890.
- AMP + dUTP <-> ADP + dUDP in the cytosol. adenylate kinase (dUTP), encoded by 888833.3.1437_17.peg.
- Deoxyuridine + phosphate <-> 2-Deoxy-D-ribose 1-phosphate + uracil in the cytosol. Deoxyuridine Phosphorylase (EC 2.4.2.1, 2.4.2.2, 2.4.2.3, 2.4.2.4), encoded by (g.3629.peg.1399 or g.3629.peg.1553) or g.3629.peg.1717.
- dAMP(2-) + H2O -> 2-deoxyadenosine + phosphate in the cytosol. 5-Nucleotidase (dAMP) (EC 3.1.3.5, 3.1.3.89), encoded by g.3629.peg.1674.
- 2-deoxyadenosine + H2O + H+ -> Deoxyinosine + Ammonium in the cytosol. Deoxyadenosine Deaminase (EC 3.5.4.4), encoded by g.3629.peg.1106.
- AMP + H2O -> Adenosine + phosphate in the cytosol. 5-Nucleotidase (AMP) (EC 3.1.3.5), encoded by g.3629.peg.1674.
- Adenosine + ATP -> ADP + AMP + H+ in the cytosol. Adenosine Kinase (EC 2.7.1.20, 2.7.1.74), encoded by g.3629.peg.1965.
- Adenosine + phosphate <-> Adenine + alpha-D-Ribose 1-phosphate in the cytosol. Purine-Nucleoside Phosphorylase (Adenosine) (EC 2.4.2.1), encoded by g.3629.peg.1399 or g.3629.peg.1553.
- phosphate + xanthosine <-> alpha-D-Ribose 1-phosphate + Xanthine in the cytosol. Purine-Nucleoside Phosphorylase (Xanthosine) (EC 2.4.2.-, 2.4.2.1), encoded by g.3629.peg.1399 or g.3629.peg.1553.
- dGMP + H2O -> Deoxyguanosine + phosphate in the cytosol. 5-Nucleotidase (dGMP) (EC 3.1.3.5, 3.1.3.89), encoded by g.3629.peg.1674.
- ADP + Reduced thioredoxin -> dADP + H2O + Oxidized thioredoxin in the cytosol. Ribonucleoside-Diphosphate Reductase (ADP) (EC 1.17.4.1), encoded by (g.3629.peg.1489 or g.3629.peg.409) and g.3629.peg.854 and g.3629.peg.928.
- AMP + dATP <-> ADP + dADP in the cytosol. adenylate kinase (dATP), encoded by 888833.3.1437_17.peg.
- dATP + GMP <-> dADP + GDP in the cytosol. guanylate kinase (GMPdATP) (EC 2.7.4.8), encoded by g.3629.peg.890.
- ATP + dAMP(2-) <-> ADP + dADP in the cytosol. ATP:AMP Phosphotransferase Ec:2.7.4.11, encoded by g.3629.peg.321.
- GDP + Reduced thioredoxin -> dGDP + H2O + Oxidized thioredoxin in the cytosol. Ribonucleoside-Diphosphate Reductase (GDP) (EC 1.17.4.1), encoded by g.3629.peg.854 and g.3629.peg.928 and (g.3629.peg.1489 or g.3629.peg.409).
- Reduced thioredoxin + UDP -> dUDP + H2O + Oxidized thioredoxin in the cytosol. Ribonucleoside-Diphosphate Reductase (UDP) (EC 1.17.4.1), encoded by (g.3629.peg.409 or g.3629.peg.1489) and g.3629.peg.928 and g.3629.peg.854.
- ATP + Reduced thioredoxin -> dATP + H2O + Oxidized thioredoxin in the cytosol. ribonucleoside-triphosphate reductase (ATP) (EC 1.17.4.2), encoded by g.3629.peg.622.
- GTP + Reduced thioredoxin -> dGTP + H2O + Oxidized thioredoxin in the cytosol. ribonucleoside-triphosphate reductase (GTP) (EC 1.17.4.2), encoded by g.3629.peg.622.
- dGTP + H2O -> Deoxyguanosine + triphosphate(5-) in the cytosol. Nucleoside triphosphate tripolyhydrolase (EC 3.1.5.1), encoded by g.3629.peg.1097.
- AMP + triphosphate(5-) <-> ADP + Diphosphate in the cytosol. adenylate kinase (Inorganic triphosphate) (EC 2.7.4.3), encoded by g.3629.peg.321.
- CTP + Reduced thioredoxin -> dCTP + H2O + Oxidized thioredoxin in the cytosol. ribonucleoside-triphosphate reductase (CTP) (EC 1.17.4.2), encoded by g.3629.peg.622.
- Reduced thioredoxin + UTP -> dUTP + H2O + Oxidized thioredoxin in the cytosol. ribonucleoside-triphosphate reductase (UTP) (EC 1.17.4.2), encoded by g.3629.peg.622.
- ATP + Thymidine -> ADP + dTMP + H+ in the cytosol. Thymidine Kinase (ATP:Thymidine) (EC 2.7.1.145, 2.7.1.21), encoded by g.3629.peg.1650.
- ATP + UMP <-> ADP + UDP in the cytosol. UMP Kinase (EC 2.7.4.14, 2.7.4.22, 2.7.4.4), encoded by 888833.3.peg.235.
- AMP + UTP <-> ADP + UDP in the cytosol. Uridine triphosphate:AMP phosphotransferase (EC 2.7.4.10), encoded by 888833.3.1437_17.peg.
- L-aspartate + GTP + IMP -> N6-(1,2-Dicarboxyethyl)-AMP + GDP + 2 H+ + phosphate in the cytosol. Adenylosuccinate Synthase (EC 6.3.4.4), encoded by 888833.3.1728.peg.
- ATP + GMP <-> ADP + GDP in the cytosol. Guanylate Kinase (GMP:ATP) (EC 2.7.4.8), encoded by g.3629.peg.890 or g.3629.peg.890.
- GMP + 2 H+ + NADPH -> IMP + NADP+ + Ammonium in the cytosol. GMP Reductase (EC 1.7.1.7), encoded by 888833.3.721.peg.
- H2O + IMP + NAD+ -> H+ + NADH + Xanthosine 5-phosphate in the cytosol. IMP Dehydrogenase (EC 1.1.1.205), encoded by 888833.3.737_19.peg.
- ATP + L-glutamine + H2O + Xanthosine 5-phosphate -> AMP + L-glutamate + GMP + 2 H+ + Diphosphate in the cytosol. GMP Synthase (EC 6.3.5.2), encoded by 888833.3.1613_17.peg.
- GMP + H2O -> Guanosine + phosphate in the cytosol. 5-Nucleotidase (GMP) (EC 3.1.3.5), encoded by g.3629.peg.1674.
- H2O + Xanthosine 5-phosphate -> phosphate + xanthosine in the cytosol. 5-Nucleotidase (XMP) (EC 3.1.3.5), encoded by g.3629.peg.1674.